EMBL GEMs Azohydromonas lata NBRC 102462: Tyrosine, Tryptophan, and Phenylalanine Metabolism
Organism: Azohydromonas lata NBRC 102462
20 reactions and 31 genes.
The model file names no subsystems; reactions are grouped by the subsystem or pathway that their identifiers have in BiGG, VMH, KEGG or MetaCyc, so a group may be only a fragment of its pathway.

1. 3-deoxy-D-arabino-heptulosonate 7-phosphate synthetase (DDPA), EC 2.5.1.54
   D-Erythrose 4-phosphate + H2O + Phosphoenolpyruvate → 2-Dehydro-3-deoxy-D-arabino-heptonate 7-phosphate + Phosphate  (cytosol)
   Genes: WP_066335020.1 or WP_066342756.1

2. 3-dehydroquinate synthase (DHQS), EC 4.2.3.4
   2-Dehydro-3-deoxy-D-arabino-heptonate 7-phosphate → 3-Dehydroquinate + Phosphate  (cytosol)
   Genes: WP_066332119.1 or WP_066337692.1

3. 3-dehydroquinate dehydratase, irreversible (DHQTi), EC 4.2.1.10
   3-Dehydroquinate → 3-Dehydroshikimate + H2O  (cytosol)
   Genes: WP_066342421.1

4. Shikimate dehydrogenase (SHK3Dr), EC 1.1.1.282
   3-Dehydroshikimate + H+ + NADPH ⇌ NADP+ + Shikimate  (cytosol)
   Genes: WP_066335708.1 or WP_066336950.1 or WP_066341999.1 or WP_066342015.1 or WP_066342419.1

5. Shikimate kinase (SHKK), EC 2.7.1.71
   ATP + Shikimate → ADP + H+ + Shikimate 5-phosphate  (cytosol)
   Genes: WP_066332122.1 or WP_066337692.1 or WP_084267538.1

6. 3-phosphoshikimate 1-carboxyvinyltransferase (PSCVT), EC 2.5.1.19
   Phosphoenolpyruvate + Shikimate 5-phosphate ⇌ 5-O-(1-Carboxyvinyl)-3-phosphoshikimate + Phosphate  (cytosol)
   Genes: WP_066334730.1 or WP_066334731.1

7. Chorismate synthase (CHORS), EC 4.2.3.5
   5-O-(1-Carboxyvinyl)-3-phosphoshikimate → Chorismate + Phosphate  (cytosol)
   Genes: WP_066333493.1

8. Anthranilate synthase (ANS), EC 4.1.3.27
   Chorismate + L-Glutamine → Anthranilate + L-Glutamate + H+ + Pyruvate  (cytosol)
   Genes: WP_066342099.1

9. Anthranilate phosphoribosyltransferase (ANPRT), EC 2.4.2.18
   Anthranilate + 5-Phospho-alpha-D-ribose 1-diphosphate → Diphosphate + N-(5-Phospho-D-ribosyl)anthranilate  (cytosol)
   Genes: WP_066333507.1 or WP_066334500.1

10. Phosphoribosylanthranilate isomerase (irreversible) (PRAIi), EC 5.3.1.24
   N-(5-Phospho-D-ribosyl)anthranilate → 1-(2-Carboxyphenylamino)-1-deoxy-D-ribulose 5-phosphate  (cytosol)
   Genes: WP_066336700.1

11. Indole-3-glycerol-phosphate synthase (IGPS), EC 4.1.1.48
   1-(2-Carboxyphenylamino)-1-deoxy-D-ribulose 5-phosphate + H+ → C'-(3-Indolyl)-glycerol 3-phosphate + CO2 + H2O  (cytosol)
   Genes: WP_066334503.1

12. Tryptophan synthase (indoleglycerol phosphate) (TRPS1), EC 4.2.1.20
   C'-(3-Indolyl)-glycerol 3-phosphate + L-Serine → Glyceraldehyde 3-phosphate + H2O + L-Tryptophan  (cytosol)
   Genes: WP_066336695.1 and WP_066336697.1

13. Tryptophan synthase (indoleglycerol phosphate) (TRPS3), EC 4.2.1.20
   C'-(3-Indolyl)-glycerol 3-phosphate → Glyceraldehyde 3-phosphate + Indole  (cytosol)
   Genes: WP_066336695.1

14. Tryptophan synthase (indole) (TRPS2), EC 4.2.1.20
   Indole + L-Serine → H2O + L-Tryptophan  (cytosol)
   Genes: WP_066336697.1

15. Phenylalanine transaminase (PHETA1), EC 2.6.1.9
   2-Oxoglutarate + L-Phenylalanine ⇌ L-Glutamate + Phenylpyruvate  (cytosol)
   Genes: WP_066333387.1 or WP_066333499.1 or WP_066335412.1 or WP_066337839.1 or WP_066337851.1 or WP_066340472.1 or WP_066340658.1 or WP_066341458.1

16. Tyrosine transaminase (TYRTA), EC 2.6.1.1, 2.6.1.5, 2.6.1.57
   2-Oxoglutarate + L-Tyrosine ⇌ 3-(4-Hydroxyphenyl)pyruvate + L-Glutamate  (cytosol)
   Genes: WP_066333387.1 or WP_066333499.1 or WP_066335412.1 or WP_066337839.1 or WP_066340658.1 or WP_066341458.1

17. Chorismate mutase (CHORM), EC 5.4.99.5
   Chorismate → Prephenate  (cytosol)
   Genes: WP_066334728.1

18. Prephenate dehydrogenase (PPND), EC 1.3.1.12
   NAD+ + Prephenate → 3-(4-Hydroxyphenyl)pyruvate + CO2 + NADH  (cytosol)
   Genes: WP_066334730.1

19. Prephenate dehydratase (PPNDH), EC 4.2.1.91
   H+ + Prephenate → CO2 + H2O + Phenylpyruvate  (cytosol)
   Genes: WP_066334728.1

20. Quinate dehydrogenase (QUINDH), EC 1.1.1.282
   NAD+ + Quinate ⇌ 3-Dehydroquinate + 2 H+ + NADH  (cytosol)
   Genes: WP_066335708.1 or WP_066342015.1